Arginine biosynthesis - Blattabacterium cuenoti
KEGG pathway blp00220
Organism: Blattabacterium cuenoti (Prokaryotes > Bacteria > Bacteroidota > Blattabacterium)
Projected from a reference pathway through KEGG orthologs, so not all of it need apply to this organism.
Class: Metabolism > Amino acid metabolism

[Arginine biosynthesis, glutamate => acetylcitrulline => arginine (module M00845, partly present)]
1. L-Glutamate => N-Acetyl-L-glutamate. Reaction R00259. No gene is listed for this step.
2. N-Acetyl-L-glutamate => N-Acetyl-L-glutamate 5-phosphate. ATP + N-Acetyl-L-glutamate <=> ADP + N-Acetyl-L-glutamate 5-phosphate (R02649, EC 2.7.2.8). Catalysed by acetylglutamate kinase: argB (BPAA_325).
3. N-Acetyl-L-glutamate 5-phosphate => N-Acetyl-L-glutamate 5-semialdehyde. N-Acetyl-L-glutamate 5-semialdehyde + Orthophosphate + NADP+ <=> N-Acetyl-L-glutamate 5-phosphate + NADPH + H+ (R03443, EC 1.2.1.38). Catalysed by N-acetyl-gamma-glutamyl-phosphate reductase: argC (BPAA_330).
4. N-Acetyl-L-glutamate 5-semialdehyde => N-Acetylornithine. N-Acetylornithine + 2-Oxoglutarate <=> N-Acetyl-L-glutamate 5-semialdehyde + L-Glutamate (R02283, EC 2.6.1.11). Catalysed by acetylornithine/N-succinyldiaminopimelate aminotransferase: BPAA_017, argD (BPAA_329).
5. N-Acetylornithine + Carbamoyl phosphate => N-Acetyl-L-citrulline. Reaction R07245. No gene is listed for this step.
6. N-Acetyl-L-citrulline => L-Citrulline. N-Acetyl-L-citrulline + H2O <=> Acetate + L-Citrulline (R09107, EC 3.5.1.16). Catalysed by acetylornithine deacetylase: BPAA_324.
7. L-Citrulline + L-Aspartate => N-(L-Arginino)succinate. ATP + L-Citrulline + L-Aspartate <=> AMP + Diphosphate + N-(L-Arginino)succinate (R01954, EC 6.3.4.5). Catalysed by argininosuccinate synthase: BPAA_331.
8. N-(L-Arginino)succinate => L-Arginine + Fumarate. N-(L-Arginino)succinate <=> Fumarate + L-Arginine (R01086, EC 4.3.2.1). Catalysed by argininosuccinate lyase: argH (BPAA_280).

[Further reactions]
- L-Glutamine => Carbamoyl phosphate. 2 ATP + L-Glutamine + HCO3- + H2O <=> 2 ADP + Orthophosphate + L-Glutamate + Carbamoyl phosphate (R00575, EC 6.3.5.5). Catalysed by carbamoyl-phosphate synthase large subunit: carB (BPAA_327); carbamoyl-phosphate synthase small subunit: carA (BPAA_328).
- N-Acetylornithine => L-Ornithine. N-Acetylornithine + H2O <=> Acetate + L-Ornithine (R00669, EC 3.5.1.16). Catalysed by acetylornithine deacetylase: BPAA_324.
- L-Glutamate <=> Ammonia. L-Glutamate + NAD+ + H2O <=> 2-Oxoglutarate + Ammonia + NADH + H+ (R00243, EC 1.4.1.3). Catalysed by glutamate dehydrogenase (NAD(P)+): gdhA (BPAA_513).
- L-Glutamate <=> Ammonia. L-Glutamate + NADP+ + H2O <=> 2-Oxoglutarate + Ammonia + NADPH + H+ (R00248, EC 1.4.1.3). Catalysed by glutamate dehydrogenase (NAD(P)+): gdhA.
- L-Glutamine => Ammonia. L-Glutamine + H2O <=> L-Glutamate + Ammonia (R00256, EC 6.3.5.5). Catalysed by carbamoyl-phosphate synthase large subunit: carB; carbamoyl-phosphate synthase small subunit: carA.
- Urea => Ammonia + HCO3-. Urea + 2 H2O <=> HCO3- + 2 Ammonia (R13420, EC 3.5.1.5). Catalysed by urease subunit alpha: ureC (BPAA_139); urease subunit gamma/beta: ureAB (BPAA_140).
- 2-Oxoglutarate => L-Glutamate. L-Aspartate + 2-Oxoglutarate <=> Oxaloacetate + L-Glutamate (R00355, EC 2.6.1.1). Catalysed by aspartate aminotransferase: aspC (BPAA_289).
